Coenzyme metabolism > tetrahydrofolate metabolism > bifunctional dihydropterin diphosphokinase and dihydropteroate synthase
Olea europaea, MapMan bin assignment (PLAZA 5.0)

Identifier: 7.5.3
Parent bin: Coenzyme metabolism > tetrahydrofolate metabolism

Genes assigned to this bin (1):
- Oeu055095.2
